D-gluconate degradation in Leptotrombidium deliense

Class: Carbohydrate acid metabolism. Proteins placed by automatic annotation (unreviewed entries).

Member: gluconokinase (EC 2.7.1.12). Genes: B4U80_13079 (A0A443SD27)
  D-gluconate + ATP = 6-phospho-D-gluconate + ADP + H(+) [RHEA:19433]
